Novobiocin biosynthesis - Candidatus Steffania adelgidicola
KEGG pathway sade00401
Organism: Candidatus Steffania adelgidicola (Prokaryotes > Bacteria > other Gammaproteobacteria > Steffania)
Derived from the reference map by orthology, which does not show that the pathway is active here.
Only part of this genome's gene assignments is listed here.
Class: Metabolism > Biosynthesis of other secondary metabolites

[Reactions]
- L-Tyrosine <=> 3-(4-Hydroxyphenyl)pyruvate. L-Tyrosine + 2-Oxoglutarate <=> 3-(4-Hydroxyphenyl)pyruvate + L-Glutamate (R00734, EC 2.6.1.57, 2.6.1.9). Catalysed by histidinol-phosphate aminotransferase: hisC (GFK82_00737); aromatic-amino-acid transaminase: tyrB (GFK82_00028).
